One subsystem of 2690837.3 (emmamglass/ProbioticsAndWomensHealth), a genome-scale metabolic model of Eggerthella guodeyinii: 41 reactions.
The model file names no subsystems; reactions are grouped by the subsystem or pathway that their identifiers have in BiGG, VMH, KEGG or MetaCyc, so a group may be only a fragment of its pathway.

1. Nonpolar-Amino-Acid-Transporting Atpase, EC 3.6.3.22
   H2O [extracellular] + L-Tryptophan [extracellular] + ATP [cytosol] => ADP [cytosol] + Phosphate [cytosol] + L-Tryptophan [cytosol] + H+ [cytosol]

2. manganese transport in via permease (no H+)
   Mn2+ [extracellular] <=> Mn2+ [cytosol]

3. L-tyrosine transport via diffusion (extracellular to periplasm)
   L-Tyrosine [extracellular] <=> L-Tyrosine [cytosol]

4. sulfate transport exchange via proton symport
   H+ [extracellular] + Sulfite [extracellular] <=> H+ [cytosol] + Sulfite [cytosol]

5. Cotransport of L-phenylalanine and H+
   2 L-Phenylalanine [extracellular] + 2 H+ [extracellular] <=> 2 L-Phenylalanine [cytosol] + 2 H+ [cytosol]

6. Atp Phosphohydrolase (Polar-Amino-Acid-Importing), EC 3.6.3.21
   L-Threonine [extracellular] + H2O [extracellular] + ATP [cytosol] => ADP [cytosol] + Phosphate [cytosol] + H+ [cytosol] + L-Threonine [cytosol]

7. Mg2+-Importing Atpase, EC 3.6.3.2, 7.2.2.m
   Mg [extracellular] + H2O [extracellular] + ATP [cytosol] => ADP [cytosol] + Phosphate [cytosol] + H+ [cytosol] + Mg [cytosol]

8. Tetrathionate Reductase
   Tetrathionate [extracellular] + methymenaquinol 7 [extracellular] <=> methylmenaquinone 7 [cytosol] + 2 H2S2O3 [cytosol]

9. Sulfite Reductase (methylmenaquinone)
   Sulfite [extracellular] + 3 methymenaquinol 7 [extracellular] <=> 3 H2O [cytosol] + H2S [cytosol] + 3 methylmenaquinone 7 [cytosol]

10. Oxaloacetate Decarboxylase (na pump)
   2 Na+ [extracellular] + Oxaloacetate [extracellular] + H+ [extracellular] <=> 2 Na+ [cytosol] + CO2 [cytosol] + Pyruvate [cytosol]

11. Biotin ABC transporter
   BIOT [extracellular] + H2O [extracellular] + ATP [cytosol] => ADP [cytosol] + Phosphate [cytosol] + H+ [cytosol] + BIOT [cytosol]

12. JM_Cre_733
   Oxaloacetate [extracellular] + H+ [extracellular] + Citrate [extracellular] <=> Oxaloacetate [cytosol] + H+ [cytosol] + Citrate [cytosol]

13. Fructose-6-phosphate transport via phosphate antiport
   D-fructose-6-phosphate [extracellular] + 2 Phosphate [extracellular] <=> 2 Phosphate [cytosol] + D-fructose-6-phosphate [cytosol]

14. D-Fructose 6-phosphate transport via proton symport
   H+ [extracellular] + D-fructose-6-phosphate [extracellular] <=> H+ [cytosol] + D-fructose-6-phosphate [cytosol]

15. TRANS-RXN-227.cm
   Citrulline [extracellular] <=> Citrulline [cytosol]

16. Thiamine Transport Via Abc System, EC 7.6.2.p
   Thiamin [extracellular] + H2O [extracellular] + ATP [cytosol] => ADP [cytosol] + Phosphate [cytosol] + H+ [cytosol] + Thiamin [cytosol]

17. adenosine transport via diffusion (extracellular to periplasm)
   Adenosine [extracellular] <=> Adenosine [cytosol]

18. Riboflavin permease
   Riboflavin [extracellular] <=> Riboflavin [cytosol]

19. Rxnbwi-115367.Ce
   Co2+ [extracellular] + H2O [extracellular] + ATP [cytosol] <=> ADP [cytosol] + Phosphate [cytosol] + H+ [cytosol] + Co2+ [cytosol]

20. Cotransport of L-leucine and H+
   2 L-Leucine [extracellular] + 2 H+ [extracellular] <=> 2 H+ [cytosol] + 2 L-Leucine [cytosol]

21. Trans-Rxnbwi-115362.Ce.Maizeexp.Val_Val
   L-Valine [extracellular] <=> L-Valine [cytosol]

22. Cotransport of L-histidine and H+
   2 L-Histidine [extracellular] + 2 H+ [extracellular] <=> 2 H+ [cytosol] + 2 L-Histidine [cytosol]

23. Vitamin B6 Transport (Plasma Membrane)
   Pyridoxol [extracellular] <=> Pyridoxol [cytosol]

24. Chloride/Proton Antiport
   2 Cl- [extracellular] + H+ [extracellular] <=> H+ [cytosol] + 2 Cl- [cytosol]

25. Pantothenate transport via diffusion (extracellular to periplasm)
   PAN [extracellular] <=> PAN [cytosol]

26. Light_rxn_1
   2 NADPH [cytosol] + O2 [cytosol] + 14 H+ [cytosol] => 2 H2O [extracellular] + 2 NADP [cytosol] + 12 H+ [extracellular]

27. Cotransport of L-methionine and H+
   2 L-Methionine [extracellular] + 2 H+ [extracellular] <=> 2 L-Methionine [cytosol] + 2 H+ [cytosol]

28. Trans-Rxnavi-26433.Ce.Brachyexp.2-Deoxyribose_2-Deoxyribose
   Thyminose [extracellular] <=> Thyminose [cytosol]

29. L-proline transport via diffusion (extracellular to periplasm)
   L-Proline [extracellular] <=> L-Proline [cytosol]

30. Folate Transport (Plasma Membrane)
   Folate [extracellular] <=> Folate [cytosol]

31. calcium efflux  via ABC system, EC 3.6.3.-, 3.6.3.8, 7.2.2.h
   H2O [extracellular] + ATP [cytosol] + Ca2+ [extracellular] <=> ADP [cytosol] + Phosphate [cytosol] + Ca2+ [cytosol] + H+ [cytosol]

32. Cotransport of L-serine and H+
   2 L-Serine [extracellular] + 2 H+ [extracellular] <=> 2 L-Serine [cytosol] + 2 H+ [cytosol]

33. Cotransport of L-glycine and H+
   2 Glycine [extracellular] + 2 H+ [extracellular] <=> 2 Glycine [cytosol] + 2 H+ [cytosol]

34. glucose transport via diffusion (extracellular to periplasm)
   D-Glucose [extracellular] <=> D-Glucose [cytosol]

35. L-Lysine Transport Out Via Proton Antiport Reversible
   L-Lysine [extracellular] + H+ [extracellular] <=> L-Lysine [cytosol] + H+ [cytosol]

36. Cotransport of L-cysteine and H+
   2 H+ [extracellular] + 2 L-Cysteine [extracellular] <=> 2 H+ [cytosol] + 2 L-Cysteine [cytosol]

37. Trans-Rxnbwi-115362.Ce.Maizeexp.Asn_Asn
   L-Asparagine [extracellular] <=> L-Asparagine [cytosol]

38. Cotransport of L-alanine and H+
   2 L-Alanine [extracellular] + 2 H+ [extracellular] <=> 2 L-Alanine [cytosol] + 2 H+ [cytosol]

39. sodium independent glutamine/arginine exchange
   L-Arginine [extracellular] + L-Glutamine [extracellular] <=> L-Arginine [cytosol] + L-Glutamine [cytosol]

40. Trans-Rxnbwi-115637.Ce.Maizeexp.Ile_Ile
   H+ [extracellular] + L-Isoleucine [extracellular] <=> H+ [cytosol] + L-Isoleucine [cytosol]

41. aspartate-glutamate peroxisomal shuttle
   L-Glutamate [extracellular] + L-Aspartate [extracellular] <=> L-Glutamate [cytosol] + L-Aspartate [cytosol]

Subsystem: Transport